Organism: Petunia axillaris
Source: MapMan bin assignment (PLAZA 5.0)

Genes assigned to this bin (6):
Peaxi162Scf00027g00016, Peaxi162Scf00069g02244, Peaxi162Scf00369g00124, Peaxi162Scf00469g00026, Peaxi162Scf00614g00038, Peaxi162Scf00122g01723

MapMan bin: Photosynthesis > CAM/C4 photosynthesis > phosphoenolpyruvate (PEP) carboxylase activity > PEP carboxylase
Identifier: 1.4.1.1
Parent bin: Photosynthesis > CAM/C4 photosynthesis > phosphoenolpyruvate (PEP) carboxylase activity
